Protoheme biosynthesis in Flammeovirga pacifica

Class: Porphyrin-containing compound metabolism. Proteins placed by automatic annotation (unreviewed entries).

Sub-pathway: protoheme from protoporphyrin-IX
Step 1 of 1: protoporphyrin ferrochelatase (EC 4.98.1.1); coproporphyrin ferrochelatase (EC 4.99.1.9). Genes: hemH (NH26_02200, A0A1S1YW49)
  heme b + 2 H(+) = protoporphyrin IX + Fe(2+) [RHEA:22584]
  Fe-coproporphyrin III + 2 H(+) = coproporphyrin III + Fe(2+) [RHEA:49572]

Not placed at a step:
Member: coproporphyrinogen III oxidase (coproporphyrin-forming) (EC 1.3.3.15). Genes: NH26_03405 (A0A1S1YWS1)
  coproporphyrinogen III + 3 O2 = coproporphyrin III + 3 H2O2 [RHEA:43436]
